(R)-pantothenate biosynthesis in Flagellimonas nanhaiensis

Class: Cofactor biosynthesis. Proteins placed by automatic annotation (unreviewed entries).

Sub-pathway: (R)-pantoate from 3-methyl-2-oxobutanoate
Step 1 of 2: 3-methyl-2-oxobutanoate hydroxymethyltransferase (EC 2.1.2.11). Genes: panB (DX873_04170, A0A371JU92)
  (6R)-5,10-methylene-5,6,7,8-tetrahydrofolate + 3-methyl-2-oxobutanoate + H2O = 2-dehydropantoate + (6S)-5,6,7,8-tetrahydrofolate [RHEA:11824]

Sub-pathway: beta-alanine from L-aspartate
Step 1 of 1: aspartate 1-decarboxylase (EC 4.1.1.11). Genes: panD (DX873_09405, A0A371JPZ0)
  L-aspartate + H(+) = beta-alanine + CO2 [RHEA:19497]

Sub-pathway: (R)-pantothenate from (R)-pantoate and beta-alanine
Step 1 of 1: pantoate--beta-alanine ligase (AMP-forming) (EC 6.3.2.1). Genes: panC (DX873_09400, A0A371JQ25)
  (R)-pantoate + beta-alanine + ATP = (R)-pantothenate + AMP + diphosphate + H(+) [RHEA:10912]
